UMP biosynthesis via salvage pathway in Enterococcus devriesei

Class: Pyrimidine metabolism. Proteins placed by automatic annotation (unreviewed entries).

Sub-pathway: UMP from uracil
Step 1 of 1: uracil phosphoribosyltransferase (EC 2.4.2.9). Genes: upp (RV00_GL000260, A0A1L8SZC8)
  UMP + diphosphate = 5-phospho-alpha-D-ribose 1-diphosphate + uracil [RHEA:13017]

Sub-pathway: UMP from uridine
Step 1 of 1: uridine/cytidine kinase (EC 2.7.1.48). Genes: udk (RV00_GL001882, A0A1L8SX20)
  cytidine + ATP = CMP + ADP + H(+) [RHEA:24674]
  uridine + ATP = UMP + ADP + H(+) [RHEA:16825]
